TRNA-queuosine biosynthesis in Chryseobacterium piperi

Class: tRNA modification. Proteins placed by automatic annotation (unreviewed entries).

Member: tRNA-guanosine(34) preQ1 transglycosylase (EC 2.4.2.29). Genes: tgt (IQ37_00700, A0A086BN19)
  7-aminomethyl-7-carbaguanine + guanosine(34) in tRNA = 7-aminomethyl-7-carbaguanosine(34) in tRNA + guanine [RHEA:24104]
Member: S-adenosylmethionine:tRNA ribosyltransferase-isomerase (EC 2.4.99.17). Genes: queA (IQ37_14565, A0A086B2G7)
  7-aminomethyl-7-carbaguanosine(34) in tRNA + S-adenosyl-L-methionine = epoxyqueuosine(34) in tRNA + adenine + L-methionine + 2 H(+) [RHEA:32155]
Member: epoxyqueuosine reductase (EC 1.17.99.6). Genes: queG (IQ37_07710, A0A086BJA6)
  epoxyqueuosine(34) in tRNA + AH2 = queuosine(34) in tRNA + A + H2O [RHEA:32159]
